NAD(+) biosynthesis in Actinocatenispora comari

Class: Cofactor biosynthesis. Proteins placed by automatic annotation (unreviewed entries).

Sub-pathway: iminoaspartate from L-aspartate (oxidase route)
Step 1 of 1: L-aspartate oxidase (EC 1.4.3.16). Genes: nadB (NUM_56110, A0A8J4AII3)
  L-aspartate + O2 = iminosuccinate + H2O2 [RHEA:25876]

Sub-pathway: nicotinate D-ribonucleotide from nicotinate
Step 1 of 1: nicotinate phosphoribosyltransferase (EC 6.3.4.21). Genes: pncB (NUM_37230, A0A8J4ABS2)
  5-phospho-alpha-D-ribose 1-diphosphate + nicotinate + ATP + H2O = nicotinate beta-D-ribonucleotide + ADP + phosphate + diphosphate [RHEA:36163]

Sub-pathway: quinolinate from L-kynurenine
Step 2 of 3: kynureninase (EC 3.7.1.3). Genes: kynU (NUM_55550, A0A8J4AFC8)
  L-kynurenine + H2O = anthranilate + L-alanine + H(+) [RHEA:16813]
  3-hydroxy-L-kynurenine + H2O = 3-hydroxyanthranilate + L-alanine + H(+) [RHEA:25143]

Sub-pathway: nicotinate D-ribonucleotide from quinolinate
Step 1 of 1: nicotinate-nucleotide diphosphorylase (carboxylating) (EC 2.4.2.19). Genes: NUM_56100 (A0A8J4AEZ7)
  nicotinate beta-D-ribonucleotide + CO2 + diphosphate = quinolinate + 5-phospho-alpha-D-ribose 1-diphosphate + 2 H(+) [RHEA:12733]

Sub-pathway: deamido-NAD(+) from nicotinate D-ribonucleotide
Step 1 of 1: nicotinate-nucleotide adenylyltransferase (EC 2.7.7.18). Genes: nadD (NUM_34890, A0A8J4AEN2)
  nicotinate beta-D-ribonucleotide + ATP + H(+) = deamido-NAD(+) + diphosphate [RHEA:22860]

Sub-pathway: NAD(+) from deamido-NAD(+) (L-Gln route)
Step 1 of 1: NAD(+) synthase (glutamine-hydrolyzing) (EC 6.3.5.1). Genes: nadE (NUM_25750, A0A8J4EKE9)
  deamido-NAD(+) + L-glutamine + ATP + H2O = L-glutamate + AMP + diphosphate + NAD(+) + H(+) [RHEA:24384]

Not placed at a step:
Other members. Genes: nadA (NUM_14360, A0A8J4EIK6)
